Entner-Doudoroff pathway in Wenxinia marina DSM 24838

Class: Carbohydrate metabolism. Proteins placed by automatic annotation (unreviewed entries).

Member: phosphogluconate dehydratase (EC 4.2.1.12). Genes: edd (Wenmar_01303, A0A0D0QFH6)
  6-phospho-D-gluconate = 2-dehydro-3-deoxy-6-phospho-D-gluconate + H2O [RHEA:17277]
